Carbohydrate metabolism > sucrose metabolism > degradation > invertase activities
Salvia bowleyana, MapMan bin assignment (PLAZA 5.0)

Identifier: 3.1.4.1
Parent bin: Carbohydrate metabolism > sucrose metabolism > degradation
Child terms with annotated genes: Carbohydrate metabolism > sucrose metabolism > degradation > invertase activities > acid beta-fructofuranosidase (CWIN) (5); Carbohydrate metabolism > sucrose metabolism > degradation > invertase activities > acid beta-fructofuranosidase (VIN) (4); Carbohydrate metabolism > sucrose metabolism > degradation > invertase activities > alkaline sucrose-specific invertase (CIN) (9)

Carbohydrate metabolism > sucrose metabolism > degradation > invertase activities > acid beta-fructofuranosidase (CWIN) (5):
SalBow1G2355, SalBow1G4503, SalBow3G1053, SalBow5G1557, SalBow6G2864

Carbohydrate metabolism > sucrose metabolism > degradation > invertase activities > acid beta-fructofuranosidase (VIN) (4):
- SalBow2G1876
- SalBow4G0185
- SalBow4G1276
- SalBow6G3288

Carbohydrate metabolism > sucrose metabolism > degradation > invertase activities > alkaline sucrose-specific invertase (CIN) (9):
- SalBow7G4037
- SalBow3G0075
- SalBow3G1620
- SalBow3G1543
- SalBow7G4672
- SalBow6G1761
- SalBow7G1967
- SalBow5G0199
- SalBow6G3926
